A KEGG organism pathway
Organism: Lentibacillus sp. CBA3610 (Prokaryotes > Bacteria > Bacilli > Lentibacillus)
Genes are placed on KEGG's reference pathway by orthology. The organism may not use every step.
Only part of this genome's gene assignments is listed here.

## Reaction sequence 1
1) Acetyl-CoA + Oxaloacetate <=> Citrate. Citrate + CoA <=> Acetyl-CoA + H2O + Oxaloacetate (R00351, EC 2.3.3.5). Catalysed by 2-methylcitrate synthase: citZ (Len3610_08675).
2) Citrate <=> cis-Aconitate. Citrate <=> cis-Aconitate + H2O (R01325, EC 4.2.1.3). Catalysed by aconitate hydratase A / 2-methylisocitrate dehydratase: acnA (Len3610_05405).
3) cis-Aconitate <=> Isocitrate. Isocitrate <=> cis-Aconitate + H2O (R01900, EC 4.2.1.3). Catalysed by aconitate hydratase A / 2-methylisocitrate dehydratase: acnA.
4) Isocitrate => Glyoxylate. Isocitrate <=> Succinate + Glyoxylate (R00479, EC 4.1.3.1). Catalysed by isocitrate/methylisocitrate lyase: aceA (Len3610_09785).
5) Acetyl-CoA + Glyoxylate <=> (S)-Malate. (S)-Malate + CoA <=> Acetyl-CoA + H2O + Glyoxylate (R00472, EC 2.3.3.9). Catalysed by malate synthase: Len3610_13060.
6) (S)-Malate <=> Oxaloacetate. (S)-Malate + NAD+ <=> Oxaloacetate + NADH + H+ (R00342, EC 1.1.1.37). Catalysed by malate dehydrogenase: mdh (Len3610_08665).

## Further reactions
  (R)-Methylmalonyl-CoA <=> Succinyl-CoA (R00833, EC 5.4.99.2). Catalysed by methylmalonyl-CoA mutase, C-terminal domain: mce (Len3610_06345).
  Hydrogen peroxide => Oxygen. 2 Hydrogen peroxide <=> Oxygen + 2 H2O (R00009, EC 1.11.1.6). Catalysed by catalase: Len3610_17065, Len3610_18110.
  Glycine => L-Serine. 5,10-Methylenetetrahydrofolate + Glycine + H2O <=> Tetrahydrofolate + L-Serine (R00945, EC 2.1.2.1). Catalysed by glycine hydroxymethyltransferase: Len3610_13585.
  Glycine => Ammonia. Glycine + Tetrahydrofolate + NAD+ <=> 5,10-Methylenetetrahydrofolate + Ammonia + CO2 + NADH + H+ (R01221, EC 1.4.1.27). Catalysed by dihydrolipoyl dehydrogenase: lpdA (Len3610_06380); glycine cleavage system H protein: gcvH (Len3610_09695).
  L-Glutamate => L-Glutamine. ATP + L-Glutamate + Ammonia <=> ADP + Orthophosphate + L-Glutamine (R00253, EC 6.3.1.2). Catalysed by glutamine synthetase: glnA (Len3610_05340), glnA (Len3610_19085).
  N-Formylderivatives => Formate. L-Formylkynurenine + H2O <=> Formate + L-Kynurenine (R01959, EC 3.5.1.9). Catalysed by arylformamidase: kynB (Len3610_19985).

The pathway described above: Glyoxylate and dicarboxylate metabolism - Lentibacillus sp. CBA3610
KEGG pathway lex00630
Class: Metabolism > Carbohydrate metabolism

## Modules complete in this genome
  Glyoxylate cycle (M00012)
